Pathway: Virion - Ebolavirus, Lyssavirus and Morbillivirus - Moschus berezovskii (Chinese forest musk deer)
KEGG pathway mbez03265
Organism: Moschus berezovskii (Chinese forest musk deer) (Eukaryotes > Animals > Mammals > Artiodactyla)
The steps and any description are KEGG's general ones. This genome's genes are matched to them by orthology.
Class: Genetic Information Processing > Information processing in viruses

Genes:
  NGFR (129544277): tumor necrosis factor receptor superfamily member 16 [K02583]
  129551221: membrane cofactor protein-like [K04007]
  CD46 (129551222): membrane cofactor protein isoform X1 [K04007]
  129551813: membrane cofactor protein-like [K04007]
  CHRNA1 (129538398): nicotinic acetylcholine receptor alpha-1 [K04803]
  NCAM2 (129553178): neural cell adhesion molecule 2 isoform X1 [K06491]
  NCAM1 (129554339): neural cell adhesion molecule 1 isoform X1 [K06491]
  SLAMF1 (129540879): signaling lymphocytic activation molecule isoform X1 [K06536]
  CD209 (129558416): CD209 antigen-like protein E [K06563]
  NECTIN4 (129540927): nectin-4 isoform X1 [K06593]
  129537086: asialoglycoprotein receptor 1-like [K10063]
  NPC1 (129549629): Niemann-Pick C1 protein [K12385]
  FCGR2B (129541246): low affinity immunoglobulin gamma Fc region receptor II-b isoform X1 [K12560]
